# Protein modification > glycosylation > N-linked glycosylation > complex N-glycan maturation > beta-1,2-xylosyltransferase

Organism: Petunia axillaris
Source: MapMan bin assignment (PLAZA 5.0)

Genes assigned to this bin (1):
- Peaxi162Scf00285g00932

Identifier: 18.1.1.6.7
Parent bin: Protein modification > glycosylation > N-linked glycosylation > complex N-glycan maturation
